Pyrimidine salvage in Moritella viscosa

Genome GCA_000953735.1 (Gammaproteobacteria); 9 of 11 orthologous groups present.

- Cdd, Cytidine deaminase (COG0295; EC 3.5.4.5): MVIS_2437 (CED60379.1, 302 aa)
- SsnA, Cytosine deaminase (COG0402; EC 3.5.4.1): MVIS_1312 (CED59305.1, 435 aa)
- Upp, Uracil phosphoribosyltransferase (COG0035; EC 2.4.2.9): MVIS_0705 (CED58734.1, 208 aa)
- Udk, Uridine kinase (COG0572; EC 2.7.1.48): MVIS_2433 (CED60375.1, 214 aa)
- DeoA, Thymidine phosphorylase (COG0213; EC 2.4.2.4): MVIS_3802 (CED61695.1, 443 aa)
- NrdB, Ribonucleotide reductase beta subunit (COG0208; EC 1.17.4.1): MVIS_2645 (CED60575.1, 376 aa)
- NrdA, Ribonucleotide reductase alpha subunit (COG0209; EC 1.17.4.1): MVIS_2644 (CED60574.1, 757 aa)
- Tdk, Thymidine kinase (COG1435; EC 2.7.1.21): MVIS_2563 (CED60501.1, 193 aa)
- Udp, Uridine phosphorylase (COG2820; EC 2.4.2.3): MVIS_1590 (CED59574.1, 255 aa)
Not found in this genome: PyrR (COG2065), URH1 (COG1957)
